Organism: Pedobacter hiemivivus. Proteins placed by automatic annotation (unreviewed entries).

Member: tRNA (guanine(46)-N(7))-methyltransferase (EC 2.1.1.33). Genes: trmB (EZ444_06170, A0A4U1GA98)
  guanosine(46) in tRNA + S-adenosyl-L-methionine = N(7)-methylguanosine(46) in tRNA + S-adenosyl-L-homocysteine [RHEA:42708]

Pathway: N(7)-methylguanine-tRNA biosynthesis (trna modification) in Pedobacter hiemivivus.
